Organism: Laccaria bicolor S238N-H82. Proteins placed by automatic annotation (unreviewed entries).

Sub-pathway: UDP-alpha-D-xylose from UDP-alpha-D-glucuronate
Step 1 of 1: UDP-glucuronate decarboxylase (EC 4.1.1.35). Genes: LACBIDRAFT_309627 (B0DSQ0)
  UDP-alpha-D-glucuronate + H(+) = UDP-alpha-D-xylose + CO2 [RHEA:23916]

Pathway: UDP-alpha-D-xylose biosynthesis (nucleotide-sugar biosynthesis) in Laccaria bicolor S238N-H82.
